Riboflavin biosynthesis in Dickeya poaceiphila

Class: Cofactor biosynthesis. Proteins placed by automatic annotation (unreviewed entries).

Sub-pathway: 2-hydroxy-3-oxobutyl phosphate from D-ribulose 5-phosphate
Step 1 of 1: 3,4-dihydroxy-2-butanone-4-phosphate synthase (EC 4.1.99.12). Genes: ribB (Dpoa569_0003162, A0A5B8IFF8)
  D-ribulose 5-phosphate = (2S)-2-hydroxy-3-oxobutyl phosphate + formate + H(+) [RHEA:18457]

Sub-pathway: 5-amino-6-(D-ribitylamino)uracil from GTP
Step 1 of 4: GTP cyclohydrolase II (EC 3.5.4.25). Genes: ribA (Dpoa569_0001619, A0A5B8I5J2)
  GTP + 4 H2O = 2,5-diamino-6-hydroxy-4-(5-phosphoribosylamino)-pyrimidine + formate + 2 phosphate + 3 H(+) [RHEA:23704]
Step 2 of 4: diaminohydroxyphosphoribosylaminopyrimidine deaminase (EC 3.5.4.26); 5-amino-6-(5-phosphoribosylamino)uracil reductase (EC 1.1.1.193). Genes: ribD (Dpoa569_0002745, A0A5B8I9F8)
  2,5-diamino-6-hydroxy-4-(5-phosphoribosylamino)-pyrimidine + H2O + H(+) = 5-amino-6-(5-phospho-D-ribosylamino)uracil + NH4(+) [RHEA:21868]
  5-amino-6-(5-phospho-D-ribitylamino)uracil + NADP(+) = 5-amino-6-(5-phospho-D-ribosylamino)uracil + NADPH + H(+) [RHEA:17845]

Sub-pathway: riboflavin from 2-hydroxy-3-oxobutyl phosphate and 5-amino-6-(D-ribitylamino)uracil
Step 1 of 2: 6,7-dimethyl-8-ribityllumazine synthase (EC 2.5.1.78). Genes: ribE (Dpoa569_0002744, A0A5B8I7G0)
  (2S)-2-hydroxy-3-oxobutyl phosphate + 5-amino-6-(D-ribitylamino)uracil = 6,7-dimethyl-8-(1-D-ribityl)lumazine + phosphate + 2 H2O + H(+) [RHEA:26152]
Step 2 of 2: riboflavin synthase (EC 2.5.1.9). Genes: Dpoa569_0001601 (A0A5B8I5B0)
  2 6,7-dimethyl-8-(1-D-ribityl)lumazine + H(+) = 5-amino-6-(D-ribitylamino)uracil + riboflavin [RHEA:20772]
